# Predicted complex FAM171B-MMP16-NRSN1
Organism: Homo sapiens
Complex Portal accession: CPX-17947

Components:
MMP16 (Matrix metalloproteinase-16, UniProt P51512)
FAM171B (Protein FAM171B, UniProt Q6P995)
NRSN1 (Neurensin-1, UniProt Q8IZ57)

hu.MAP: huMAP3_06807.1
Evidence: machine learning method evidence used in automatic assertion (ECO:0008004)